L-arabinose degradation via L-ribulose in Pseudobythopirellula maris

Class: Carbohydrate degradation. Proteins placed by automatic annotation (unreviewed entries).

Sub-pathway: D-xylulose 5-phosphate from L-arabinose (bacterial route)
Step 1 of 3: L-arabinose isomerase (EC 5.3.1.4). Genes: araA (Mal64_29480, A0A5C5ZJ82)
  beta-L-arabinopyranose = L-ribulose [RHEA:14821]
Step 2 of 3: ribulokinase (EC 2.7.1.16). Genes: araB (Mal64_29460, A0A5C5ZK35)
  L-ribulose + ATP = L-ribulose 5-phosphate + ADP + H(+) [RHEA:22072]
